Organism: Panicum hallii
Source: MapMan bin assignment (PLAZA 5.0)

Genes assigned to this bin (1):
- Pahal.6G043500

MapMan bin: Cell wall organisation > sporopollenin > exine wall formation > exine patterning factor (NEF1)
Identifier: 21.8.3.2
Parent bin: Cell wall organisation > sporopollenin > exine wall formation
